# Ubiquinone and other terpenoid-quinone biosynthesis - Limnospira fusiformis
KEGG pathway lfs00130
Organism: Limnospira fusiformis (Prokaryotes > Bacteria > Cyanobacteriota > Limnospira)
Derived from the reference map by orthology, which does not show that the pathway is active here.
Class: Metabolism > Metabolism of cofactors and vitamins

Ubiquinone (UQ), also called coenzyme Q, and plastoquinone (PQ) are electron carriers in oxidative phosphorylation and photosynthesis, respectively. The quinoid nucleus of ubiquinone is derived from the shikimate pathway; 4-hydroxybenzoate is directly formed from chorismate in bacteria, while it can be formed from either chorismate or tyrosine in yeast. The following biosynthesis of terpenoid moiety involves reactions of prenylation, decarboxylation, and three hydroxylations alternating with three methylations. The order of these reactions are somewhat different between bacteria and yeast. Phylloquinone (vitamin K1), menaquinone (vitamin K2), and tocopherol (vitamin E) are fat-soluble vitamins. Phylloquinone is a compound present in all photosynthetic plants serving as a cofactor for photosystem I-mediated electron transport. Menaquinone is an obligatory component of the electron-transfer pathway in bacteria.

## Tocopherol/tocotorienol biosynthesis, homogentisate + phytyl/geranylgeranyl-PP => tocopherol/tocotorienol (module M00112, complete in this genome)
(1) Phytyl diphosphate + Homogentisate => 2-Methyl-6-phytylquinol. Phytyl diphosphate + Homogentisate <=> 2-Methyl-6-phytylquinol + Diphosphate + CO2 (R07500, EC 2.5.1.115). Catalysed by homogentisate phytyltransferase / homogentisate geranylgeranyltransferase: HFV01_23285.
(2) 2-Methyl-6-phytylquinol => 2,3-Dimethyl-5-phytylquinol. 2-Methyl-6-phytylquinol + S-Adenosyl-L-methionine <=> 2,3-Dimethyl-5-phytylquinol + S-Adenosyl-L-homocysteine (R07501, EC 2.1.1.295). Catalysed by MPBQ/MSBQ methyltransferase: HFV01_00315.
(3) 2,3-Dimethyl-5-phytylquinol <=> gamma-Tocopherol (R07502, EC 5.5.1.24). Catalysed by tocopherol cyclase: HFV01_20990.
(4) gamma-Tocopherol => alpha-Tocopherol. S-Adenosyl-L-methionine + gamma-Tocopherol <=> S-Adenosyl-L-homocysteine + alpha-Tocopherol (R07236, EC 2.1.1.95). Catalysed by tocopherol O-methyltransferase: HFV01_13475.
(5) From the product of step 1: 2-Methyl-6-phytylquinol <=> delta-Tocopherol (R07503, EC 5.5.1.24). Catalysed by tocopherol cyclase: HFV01_20990.
(6) delta-Tocopherol => beta-Tocopherol. delta-Tocopherol + S-Adenosyl-L-methionine <=> beta-Tocopherol + S-Adenosyl-L-homocysteine (R07504, EC 2.1.1.95). Catalysed by tocopherol O-methyltransferase: HFV01_13475.
(7) From the substrate of step 1: Geranylgeranyl diphosphate + Homogentisate => 6-Geranylgeranyl-2-methylbenzene-1,4-diol. Geranylgeranyl diphosphate + Homogentisate <=> Diphosphate + 6-Geranylgeranyl-2-methylbenzene-1,4-diol + CO2 (R10708, EC 2.5.1.116). Catalysed by homogentisate phytyltransferase / homogentisate geranylgeranyltransferase: HFV01_23285.
(8) 6-Geranylgeranyl-2-methylbenzene-1,4-diol => 6-Geranylgeranyl-2,3-dimethylbenzene-1,4-diol. S-Adenosyl-L-methionine + 6-Geranylgeranyl-2-methylbenzene-1,4-diol <=> S-Adenosyl-L-homocysteine + 6-Geranylgeranyl-2,3-dimethylbenzene-1,4-diol (R10710, EC 2.1.1.295). Catalysed by MPBQ/MSBQ methyltransferase: HFV01_00315.
(9) 6-Geranylgeranyl-2,3-dimethylbenzene-1,4-diol => gamma-Tocotrienol. gamma-Tocotrienol <=> 6-Geranylgeranyl-2,3-dimethylbenzene-1,4-diol (R10624, EC 5.5.1.24). Catalysed by tocopherol cyclase: HFV01_20990.
(10) gamma-Tocotrienol => alpha-Tocotrienol. S-Adenosyl-L-methionine + gamma-Tocotrienol <=> S-Adenosyl-L-homocysteine + alpha-Tocotrienol (R10491, EC 2.1.1.95). Catalysed by tocopherol O-methyltransferase: HFV01_13475.
(11) From the product of step 7: 6-Geranylgeranyl-2-methylbenzene-1,4-diol => delta-Tocotrienol. delta-Tocotrienol <=> 6-Geranylgeranyl-2-methylbenzene-1,4-diol (R10623, EC 5.5.1.24). Catalysed by tocopherol cyclase: HFV01_20990.
(12) delta-Tocotrienol => beta-Tocotrienol. S-Adenosyl-L-methionine + delta-Tocotrienol <=> S-Adenosyl-L-homocysteine + beta-Tocotrienol (R10492, EC 2.1.1.95). Catalysed by tocopherol O-methyltransferase: HFV01_13475.

## Phylloquinone biosynthesis, chorismate (+ phytyl-PP) => phylloquinol (module M00932, complete in this genome)
(1) Chorismate <=> Isochorismate (R01717, EC 5.4.4.2). Catalysed by menaquinone-specific isochorismate synthase: HFV01_12795.
(2) Isochorismate => 2-Succinyl-5-enolpyruvyl-6-hydroxy-3-cyclohexene-1-carboxylate. Isochorismate + 2-Oxoglutarate <=> 2-Succinyl-5-enolpyruvyl-6-hydroxy-3-cyclohexene-1-carboxylate + CO2 (R08165, EC 2.2.1.9). Catalysed by 2-succinyl-5-enolpyruvyl-6-hydroxy-3-cyclohexene-1-carboxylate synthase: menD (HFV01_11860).
(3) 2-Succinyl-5-enolpyruvyl-6-hydroxy-3-cyclohexene-1-carboxylate => (1R,6R)-6-Hydroxy-2-succinylcyclohexa-2,4-diene-1-carboxylate. 2-Succinyl-5-enolpyruvyl-6-hydroxy-3-cyclohexene-1-carboxylate <=> (1R,6R)-6-Hydroxy-2-succinylcyclohexa-2,4-diene-1-carboxylate + Pyruvate (R08166, EC 4.2.99.20). Catalysed by 2-succinyl-6-hydroxy-2,4-cyclohexadiene-1-carboxylate synthase: menH (HFV01_02750).
(4) (1R,6R)-6-Hydroxy-2-succinylcyclohexa-2,4-diene-1-carboxylate => 2-Succinylbenzoate. 2-Succinylbenzoate + H2O <=> (1R,6R)-6-Hydroxy-2-succinylcyclohexa-2,4-diene-1-carboxylate (R04031, EC 4.2.1.113). Catalysed by o-succinylbenzoate synthase: HFV01_02735.
(5) 2-Succinylbenzoate => 2-Succinylbenzoyl-CoA. ATP + 2-Succinylbenzoate + CoA <=> AMP + Diphosphate + 2-Succinylbenzoyl-CoA (R04030, EC 6.2.1.26). Catalysed by o-succinylbenzoate---CoA ligase: HFV01_11420.
(6) 2-Succinylbenzoyl-CoA <=> 1,4-Dihydroxy-2-naphthoyl-CoA. 2-Succinylbenzoyl-CoA <=> 1,4-Dihydroxy-2-naphthoyl-CoA + H2O (R07263, EC 4.1.3.36). Catalysed by naphthoate synthase: menB (HFV01_10820).
(7) 1,4-Dihydroxy-2-naphthoyl-CoA => 1,4-Dihydroxy-2-naphthoate. 1,4-Dihydroxy-2-naphthoyl-CoA + H2O <=> 1,4-Dihydroxy-2-naphthoate + CoA (R07262, EC 3.1.2.28). Catalysed by 1,4-dihydroxy-2-naphthoyl-CoA hydrolase: HFV01_12890.
(8) 1,4-Dihydroxy-2-naphthoate => 2-Carboxy-1,4-naphthoquinone. Reaction R12254. No gene is listed for this step.
(9) 2-Carboxy-1,4-naphthoquinone + Phytyl diphosphate => 2-Phytyl-1,4-naphthoquinone. Phytyl diphosphate + 2-Carboxy-1,4-naphthoquinone <=> 2-Phytyl-1,4-naphthoquinone + Diphosphate + CO2 (R12255, EC 2.5.1.130). Catalysed by 2-carboxy-1,4-naphthoquinone phytyltransferase: HFV01_12780.
(10) 2-Phytyl-1,4-naphthoquinone => Demethylphylloquinol. 2-Phytyl-1,4-naphthoquinone + NADPH + H+ <=> Demethylphylloquinol + NADP+ (R11061, EC 1.6.5.12). Catalysed by demethylphylloquinone reductase: HFV01_11460.
(11) Demethylphylloquinol => Phylloquinol. Demethylphylloquinol + S-Adenosyl-L-methionine <=> Phylloquinol + S-Adenosyl-L-homocysteine (R04994, EC 2.1.1.329). Catalysed by demethylphylloquinol methyltransferase: ubiE (HFV01_01615).

## Further reactions
- 4-Hydroxybenzoate + all-trans-Polyprenyl diphosphate => 4-Hydroxy-3-polyprenylbenzoate. all-trans-Polyprenyl diphosphate + 4-Hydroxybenzoate <=> 4-Hydroxy-3-polyprenylbenzoate + Diphosphate (R05000, EC 2.5.1.39). Catalysed by 4-hydroxybenzoate polyprenyltransferase: HFV01_28825.
- Chorismate <=> 4-Hydroxybenzoate. 4-Hydroxybenzoate + Pyruvate <=> Chorismate (R01302, EC 4.1.3.40). Catalysed by chorismate lyase: HFV01_12905.
- 4-Hydroxy-3-polyprenylbenzoate => 2-Polyprenylphenol. 2-Polyprenylphenol + CO2 <=> 4-Hydroxy-3-polyprenylbenzoate (R04985, EC 4.1.1.98). Catalysed by 4-hydroxy-3-polyprenylbenzoate decarboxylase: HFV01_25925; flavin prenyltransferase: HFV01_08100.
- 2-Polyprenyl-6-methoxyphenol => 2-Methoxy-6-all-trans-polyprenyl-1,4-benzoquinol. 2-Polyprenyl-6-methoxyphenol + Oxygen <=> 2-Methoxy-6-all-trans-polyprenyl-1,4-benzoquinol + H2O (R12658, EC 1.14.13.-). Catalysed by 2-octaprenyl-6-methoxyphenol hydroxylase: HFV01_28580.
- 2-Methyl-6-solanyl-1,4-benzoquinol => Plastoquinol-9. S-Adenosyl-L-methionine + 2-Methyl-6-solanyl-1,4-benzoquinol <=> S-Adenosyl-L-homocysteine + Plastoquinol-9 (R10709, EC 2.1.1.295). Catalysed by MPBQ/MSBQ methyltransferase: HFV01_00315.
- 3-(4-Hydroxyphenyl)pyruvate => Homogentisate. 3-(4-Hydroxyphenyl)pyruvate + Oxygen <=> Homogentisate + CO2 (R02521, EC 1.13.11.27). Catalysed by 4-hydroxyphenylpyruvate dioxygenase: hppD (HFV01_25935).
- 2-Polyprenyl-6-methoxyphenol + Oxygen <=> 2-Polyprenyl-6-methoxy-1,4-benzoquinone + H2O (R08773, EC 1.14.13.-). Catalysed by 2-octaprenyl-6-methoxyphenol hydroxylase: HFV01_28580.

## Modules complete in this genome
- Tocopherol/tocotorienol biosynthesis, homogentisate + phytyl/geranylgeranyl-PP => tocopherol/tocotorienol (M00112)
- Phylloquinone biosynthesis, chorismate (+ phytyl-PP) => phylloquinol (M00932)
